N(7)-methylguanine-tRNA biosynthesis in Schistosoma mansoni

Class: tRNA modification. Proteins placed by automatic annotation (unreviewed entries).

Member: tRNA (guanine(46)-N(7))-methyltransferase (EC 2.1.1.33). Genes: A0A3Q0KLQ4
  guanosine(46) in tRNA + S-adenosyl-L-methionine = N(7)-methylguanosine(46) in tRNA + S-adenosyl-L-homocysteine [RHEA:42708]
Other members. Genes: A0A3Q0KJZ0
